AGORA2 Bacteroides neonati MS4: Cholesterol metabolism
Organism: Bacteroides neonati MS4
4 reactions and 3 genes.

reaction | equation | compartment | EC | gene rule | PMID
DMATT: Dimethylallyltranstransferase | Dimethylallyl diphosphate + Isopentenyl diphosphate => Geranyl diphosphate + Diphosphate | cytosol | 2.5.1.1 | unknown genes and TY03_RS14445 | -
GRTT: Geranyltranstransferase | Geranyl diphosphate + Isopentenyl diphosphate => Farnesyl diphosphate + Diphosphate | cytosol | 2.5.1.10 | unknown genes and TY03_RS14445 | -
FRTT: Farnesyltranstransferase | Farnesyl diphosphate + Isopentenyl diphosphate => 2-trans,6-trans,10-trans-geranylgeranyl diphosphate(3-) + Diphosphate | cytosol | 2.5.1.29 | TY03_RS14445 | -
FT: Farnesyltranstransferase (Trans, Trans, Cis-Geranylgeranyl Diphosphate-Generating) | Farnesyl diphosphate + Isopentenyl diphosphate => Diphosphate + trans,trans,cis-Geranylgeranyl diphosphate | cytosol | 2.5.1.- | TY03_RS00175 or TY03_RS13020 | -